MapMan bin: Protein biosynthesis > ribosome biogenesis > small ribosomal subunit (SSU) > SSU processome > pre-40S ribosomal subunit nuclear assembly > UtpB module
Species: Durio zibethinus
Database: MapMan bin assignment (PLAZA 5.0)
Identifier: 17.1.3.2.1.3
Parent bin: Protein biosynthesis > ribosome biogenesis > small ribosomal subunit (SSU) > SSU processome > pre-40S ribosomal subunit nuclear assembly
Child terms with annotated genes: Protein biosynthesis > ribosome biogenesis > small ribosomal subunit (SSU) > SSU processome > pre-40S ribosomal subunit nuclear assembly > UtpB module > assembly factor (UTP18) (2); Protein biosynthesis > ribosome biogenesis > small ribosomal subunit (SSU) > SSU processome > pre-40S ribosomal subunit nuclear assembly > UtpB module > assembly factor (UTP21) (1); Protein biosynthesis > ribosome biogenesis > small ribosomal subunit (SSU) > SSU processome > pre-40S ribosomal subunit nuclear assembly > UtpB module > assembly factor (UTP12) (1); Protein biosynthesis > ribosome biogenesis > small ribosomal subunit (SSU) > SSU processome > pre-40S ribosomal subunit nuclear assembly > UtpB module > assembly factor (TOZ) (1); Protein biosynthesis > ribosome biogenesis > small ribosomal subunit (SSU) > SSU processome > pre-40S ribosomal subunit nuclear assembly > UtpB module > assembly factor (PWP2/UTP1) (1); Protein biosynthesis > ribosome biogenesis > small ribosomal subunit (SSU) > SSU processome > pre-40S ribosomal subunit nuclear assembly > UtpB module > assembly factor (UTP6) (1)

Protein biosynthesis > ribosome biogenesis > small ribosomal subunit (SSU) > SSU processome > pre-40S ribosomal subunit nuclear assembly > UtpB module > assembly factor (UTP18) (2):
Duzib264G0125, Duzib147G1145

Protein biosynthesis > ribosome biogenesis > small ribosomal subunit (SSU) > SSU processome > pre-40S ribosomal subunit nuclear assembly > UtpB module > assembly factor (UTP21) (1):
- Duzib150G0743

Protein biosynthesis > ribosome biogenesis > small ribosomal subunit (SSU) > SSU processome > pre-40S ribosomal subunit nuclear assembly > UtpB module > assembly factor (UTP12) (1):
Duzib128G2040

Protein biosynthesis > ribosome biogenesis > small ribosomal subunit (SSU) > SSU processome > pre-40S ribosomal subunit nuclear assembly > UtpB module > assembly factor (TOZ) (1):
- Duzib177G1164

Protein biosynthesis > ribosome biogenesis > small ribosomal subunit (SSU) > SSU processome > pre-40S ribosomal subunit nuclear assembly > UtpB module > assembly factor (PWP2/UTP1) (1):
Duzib192G0063

Protein biosynthesis > ribosome biogenesis > small ribosomal subunit (SSU) > SSU processome > pre-40S ribosomal subunit nuclear assembly > UtpB module > assembly factor (UTP6) (1):
Duzib235G0987
